A KEGG organism pathway
Organism: Bordetella trematum (Prokaryotes > Bacteria > Betaproteobacteria > Bordetella)
Derived from the reference map by orthology, which does not show that the pathway is active here.
Only part of this genome's gene assignments is listed here.

[Genes]
- pnp (SAMEA390648700205): polyribonucleotide nucleotidyltransferase [K00962; EC 2.7.7.8]
- ruvC (SAMEA390648700363): Holliday junction resolvase [K01159; EC 3.1.21.10]
- dnaB (SAMEA390648703728): replicative DNA helicase [K02314; EC 5.6.2.3]
- istB (SAMEA390648700312): DNA replication protein DnaC [K02315]
- dnaG (SAMEA390648704016): DNA primase [K02316; EC 2.7.7.101]
- polA (SAMEA390648704076): DNA polymerase I [K02335; EC 2.7.7.7]
- dnaE (SAMEA390648703785): DNA polymerase III subunit alpha [K02337; EC 2.7.7.7]
- dnaN (SAMEA390648701194): DNA polymerase III subunit beta [K02338; EC 2.7.7.7]
- holC (SAMEA390648702581): DNA polymerase III subunit chi [K02339; EC 2.7.7.7]
- holA (SAMEA390648704200): DNA polymerase III subunit delta [K02340; EC 2.7.7.7]
- holB (SAMEA390648703388): DNA polymerase III subunit delta' [K02341; EC 2.7.7.7]
- polC_1 (SAMEA390648700008): exonuclease [K02342; EC 2.7.7.7]
- polC_2 (SAMEA390648700318): DNA polymerase III polC-type [K02342; EC 2.7.7.7]
- dnaQ (SAMEA390648700612): DNA polymerase III subunit epsilon [K02342; EC 2.7.7.7]
- dnaX_1 (SAMEA390648702242): DNA polymerase III subunits gamma and tau [K02343; EC 2.7.7.7]
- priB (SAMEA390648703732): primosomal replication protein N [K02686]
- ssbB (SAMEA390648703915): Single-stranded DNA-binding protein ssbB [K03111]
- topB (SAMEA390648701162): DNA topoisomerase III [K03169; EC 5.6.2.1]
- ruvA (SAMEA390648700364): holliday junction DNA helicase RuvA [K03550]
- ruvB (SAMEA390648700366): Holliday junction DNA helicase RuvB [K03551; EC 5.6.2.4]
- recA (SAMEA390648703991): recombination protein RecA [K03553]
- recX (SAMEA390648703990): regulatory protein [K03565]
- recO (SAMEA390648702578): DNA repair protein RecO (recombination protein O) [K03584]
- radB (SAMEA390648700254): DNA repair protein RecN (Recombination protein N) [K03631]
- recQ (SAMEA390648700367): ATP-dependent DNA helicase [K03654; EC 5.6.2.4]
- recG (SAMEA390648703196): ATP-dependent DNA helicase RecG [K03655; EC 5.6.2.4]
- uvrD_1 (SAMEA390648700026): DNA helicase [K03657; EC 5.6.2.4]
- mutU (SAMEA390648702756): DNA helicase II [K03657; EC 5.6.2.4]
- priA (SAMEA390648700927): primosomal protein N' [K04066; EC 5.6.2.4]
- recR (SAMEA390648702245): recombination protein RecR [K06187]
- recJ (SAMEA390648702813): single-stranded-DNA-specific exonuclease [K07462; EC 3.1.-.-]

This pathway is Homologous recombination - Bordetella trematum.
KEGG pathway btrm03440
Class: Genetic Information Processing > Replication and repair
